# Multi-process regulation > UPR (Unfolded Protein Response) signalling > IRE1-bZIP60 pathway > regulatory mediator (SVB)

Organism: Tripterygium wilfordii
Source: MapMan bin assignment (PLAZA 5.0)

Genes assigned to this bin (7):
- TWI60G1300
- TWI53G0617
- TWI09G0372
- TWI56G0684
- TWI36G1535
- TWI14G0219
- TWI15G0877

Identifier: 27.11.1.3
Parent bin: Multi-process regulation > UPR (Unfolded Protein Response) signalling > IRE1-bZIP60 pathway
